Dimethylallyl diphosphate biosynthesis in Massilia psychrophila

Class: Isoprenoid biosynthesis. Proteins placed by automatic annotation (unreviewed entries).

Sub-pathway: dimethylallyl diphosphate from (2E)-4-hydroxy-3-methylbutenyl diphosphate
Step 1 of 1: 4-hydroxy-3-methylbut-2-enyl diphosphate reductase (EC 1.17.7.4). Genes: ispH (CR103_09890, A0A2G8T234)
  dimethylallyl diphosphate + 2 oxidized [2Fe-2S]-[ferredoxin] + H2O = (2E)-4-hydroxy-3-methylbut-2-enyl diphosphate + 2 reduced [2Fe-2S]-[ferredoxin] + 2 H(+) [RHEA:24825]
  isopentenyl diphosphate + 2 oxidized [2Fe-2S]-[ferredoxin] + H2O = (2E)-4-hydroxy-3-methylbut-2-enyl diphosphate + 2 reduced [2Fe-2S]-[ferredoxin] + 2 H(+) [RHEA:24488]
